Organism: Glycine soja
Source: PlantRegMap (part 6 of 8)
Method: promoter scan with the factor's binding motif, no further support

Genes with the motif in their promoter, continued:
glysoja_030433, glysoja_030436, glysoja_030443, glysoja_030447, glysoja_030459, glysoja_030460, glysoja_030466, glysoja_030474, glysoja_030475, glysoja_030477, glysoja_030479, glysoja_030480, glysoja_030497, glysoja_030498, glysoja_030505, glysoja_030507, glysoja_030508, glysoja_030509, glysoja_030513, glysoja_030521, glysoja_030522, glysoja_030526, glysoja_030532, glysoja_030533, glysoja_030535,
glysoja_030536, glysoja_030539, glysoja_030540, glysoja_030545, glysoja_030546, glysoja_030553, glysoja_030556, glysoja_030559, glysoja_030561, glysoja_030567, glysoja_030569, glysoja_030573, glysoja_030574, glysoja_030581, glysoja_030582, glysoja_030583, glysoja_030586, glysoja_030587, glysoja_030591, glysoja_030592, glysoja_030593, glysoja_030600, glysoja_030601, glysoja_030603, glysoja_030604,
glysoja_030607, glysoja_030608, glysoja_030610, glysoja_030621, glysoja_030622, glysoja_030623, glysoja_030631, glysoja_030635, glysoja_030636, glysoja_030637, glysoja_030642, glysoja_030644, glysoja_030646, glysoja_030652, glysoja_030656, glysoja_030660, glysoja_030661, glysoja_030667, glysoja_030673, glysoja_030676, glysoja_030677, glysoja_030684, glysoja_030694, glysoja_030696, glysoja_030698,
glysoja_030704, glysoja_030705, glysoja_030708, glysoja_030712, glysoja_030721, glysoja_030726, glysoja_030728, glysoja_030729, glysoja_030730, glysoja_030731, glysoja_030732, glysoja_030734, glysoja_030735, glysoja_030742, glysoja_030746, glysoja_030756, glysoja_030759, glysoja_030765, glysoja_030767, glysoja_030771, glysoja_030772, glysoja_030774, glysoja_030777, glysoja_030782, glysoja_030783,
glysoja_030787, glysoja_030792, glysoja_030797, glysoja_030801, glysoja_030803, glysoja_030804, glysoja_030807, glysoja_030818, glysoja_030824, glysoja_030825, glysoja_030827, glysoja_030833, glysoja_030838, glysoja_030847, glysoja_030855, glysoja_030856, glysoja_030871, glysoja_030873, glysoja_030874, glysoja_030882, glysoja_030886, glysoja_030888, glysoja_030889, glysoja_030896, glysoja_030900,
glysoja_030905, glysoja_030907, glysoja_030911, glysoja_030918, glysoja_030921, glysoja_030925, glysoja_030928, glysoja_030934, glysoja_030946, glysoja_030948, glysoja_030949, glysoja_030951, glysoja_030954, glysoja_030963, glysoja_030964, glysoja_030967, glysoja_030969, glysoja_030970, glysoja_030976, glysoja_030977, glysoja_030978, glysoja_030979, glysoja_030986, glysoja_030987, glysoja_030991,
glysoja_031000, glysoja_031001, glysoja_031002, glysoja_031004, glysoja_031011, glysoja_031013, glysoja_031014, glysoja_031017, glysoja_031018, glysoja_031019, glysoja_031022, glysoja_031024, glysoja_031028, glysoja_031029, glysoja_031033, glysoja_031036, glysoja_031040, glysoja_031047, glysoja_031049, glysoja_031050, glysoja_031058, glysoja_031061, glysoja_031063, glysoja_031065, glysoja_031069,
glysoja_031072, glysoja_031077, glysoja_031082, glysoja_031083, glysoja_031089, glysoja_031092, glysoja_031100, glysoja_031104, glysoja_031105, glysoja_031114, glysoja_031127, glysoja_031128, glysoja_031129, glysoja_031130, glysoja_031132, glysoja_031136, glysoja_031141, glysoja_031151, glysoja_031154, glysoja_031161, glysoja_031163, glysoja_031168, glysoja_031175, glysoja_031177, glysoja_031181,
glysoja_031183, glysoja_031184, glysoja_031185, glysoja_031186, glysoja_031187, glysoja_031190, glysoja_031194, glysoja_031199, glysoja_031200, glysoja_031205, glysoja_031206, glysoja_031217, glysoja_031219, glysoja_031222, glysoja_031225, glysoja_031227, glysoja_031228, glysoja_031232, glysoja_031246, glysoja_031247, glysoja_031251, glysoja_031254, glysoja_031255, glysoja_031259, glysoja_031264,
glysoja_031269, glysoja_031272, glysoja_031275, glysoja_031287, glysoja_031293, glysoja_031295, glysoja_031296, glysoja_031299, glysoja_031303, glysoja_031306, glysoja_031311, glysoja_031314, glysoja_031316, glysoja_031321, glysoja_031344, glysoja_031351, glysoja_031355, glysoja_031357, glysoja_031362, glysoja_031368, glysoja_031369, glysoja_031370, glysoja_031371, glysoja_031373, glysoja_031380,
glysoja_031382, glysoja_031383, glysoja_031388, glysoja_031389, glysoja_031394, glysoja_031403, glysoja_031404, glysoja_031410, glysoja_031413, glysoja_031414, glysoja_031417, glysoja_031428, glysoja_031430, glysoja_031431, glysoja_031439, glysoja_031442, glysoja_031444, glysoja_031446, glysoja_031447, glysoja_031448, glysoja_031453, glysoja_031456, glysoja_031461, glysoja_031462, glysoja_031463,
glysoja_031467, glysoja_031468, glysoja_031472, glysoja_031473, glysoja_031478, glysoja_031486, glysoja_031490, glysoja_031492, glysoja_031493, glysoja_031496, glysoja_031504, glysoja_031508, glysoja_031512, glysoja_031516, glysoja_031517, glysoja_031519, glysoja_031520, glysoja_031522, glysoja_031525, glysoja_031529, glysoja_031530, glysoja_031533, glysoja_031534, glysoja_031544, glysoja_031546,
glysoja_031552, glysoja_031556, glysoja_031559, glysoja_031566, glysoja_031568, glysoja_031569, glysoja_031571, glysoja_031575, glysoja_031587, glysoja_031591, glysoja_031597, glysoja_031599, glysoja_031605, glysoja_031609, glysoja_031614, glysoja_031618, glysoja_031629, glysoja_031630, glysoja_031631, glysoja_031632, glysoja_031633, glysoja_031639, glysoja_031643, glysoja_031644, glysoja_031645,
glysoja_031646, glysoja_031647, glysoja_031649, glysoja_031663, glysoja_031664, glysoja_031665, glysoja_031666, glysoja_031668, glysoja_031670, glysoja_031671, glysoja_031675, glysoja_031677, glysoja_031680, glysoja_031683, glysoja_031695, glysoja_031697, glysoja_031701, glysoja_031703, glysoja_031706, glysoja_031712, glysoja_031723, glysoja_031728, glysoja_031732, glysoja_031735, glysoja_031738,
glysoja_031745, glysoja_031749, glysoja_031750, glysoja_031751, glysoja_031754, glysoja_031755, glysoja_031759, glysoja_031767, glysoja_031768, glysoja_031771, glysoja_031772, glysoja_031775, glysoja_031781, glysoja_031787, glysoja_031789, glysoja_031790, glysoja_031793, glysoja_031794, glysoja_031797, glysoja_031802, glysoja_031807, glysoja_031811, glysoja_031812, glysoja_031813, glysoja_031815,
glysoja_031820, glysoja_031822, glysoja_031823, glysoja_031828, glysoja_031835, glysoja_031836, glysoja_031853, glysoja_031856, glysoja_031858, glysoja_031863, glysoja_031864, glysoja_031872, glysoja_031876, glysoja_031882, glysoja_031887, glysoja_031889, glysoja_031893, glysoja_031896, glysoja_031898, glysoja_031907, glysoja_031916, glysoja_031928, glysoja_031930, glysoja_031936, glysoja_031938,
glysoja_031939, glysoja_031941, glysoja_031947, glysoja_031948, glysoja_031951, glysoja_031955, glysoja_031960, glysoja_031961, glysoja_031962, glysoja_031963, glysoja_031966, glysoja_031969, glysoja_031971, glysoja_031973, glysoja_031978, glysoja_031983, glysoja_031988, glysoja_031994, glysoja_031995, glysoja_031999, glysoja_032001, glysoja_032004, glysoja_032005, glysoja_032006, glysoja_032007,
glysoja_032012, glysoja_032014, glysoja_032019, glysoja_032041, glysoja_032042, glysoja_032054, glysoja_032055, glysoja_032059, glysoja_032060, glysoja_032065, glysoja_032069, glysoja_032074, glysoja_032077, glysoja_032078, glysoja_032083, glysoja_032085, glysoja_032089, glysoja_032095, glysoja_032096, glysoja_032097, glysoja_032098, glysoja_032100, glysoja_032104, glysoja_032106, glysoja_032110,
glysoja_032114, glysoja_032119, glysoja_032121, glysoja_032125, glysoja_032126, glysoja_032128, glysoja_032136, glysoja_032139, glysoja_032142, glysoja_032146, glysoja_032151, glysoja_032160, glysoja_032164, glysoja_032169, glysoja_032171, glysoja_032172, glysoja_032174, glysoja_032178, glysoja_032179, glysoja_032180, glysoja_032182, glysoja_032183, glysoja_032186, glysoja_032199, glysoja_032201,
glysoja_032203, glysoja_032206, glysoja_032211, glysoja_032220, glysoja_032222, glysoja_032223, glysoja_032231, glysoja_032241, glysoja_032251, glysoja_032252, glysoja_032254, glysoja_032256, glysoja_032257, glysoja_032259, glysoja_032267, glysoja_032268, glysoja_032272, glysoja_032284, glysoja_032285, glysoja_032291, glysoja_032293, glysoja_032304, glysoja_032312, glysoja_032314, glysoja_032316,
glysoja_032318, glysoja_032319, glysoja_032320, glysoja_032325, glysoja_032327, glysoja_032331, glysoja_032335, glysoja_032336, glysoja_032337, glysoja_032339, glysoja_032348, glysoja_032354, glysoja_032356, glysoja_032359, glysoja_032360, glysoja_032363, glysoja_032364, glysoja_032366, glysoja_032367, glysoja_032368, glysoja_032370, glysoja_032373, glysoja_032374, glysoja_032378, glysoja_032381,
glysoja_032399, glysoja_032401, glysoja_032402, glysoja_032405, glysoja_032409, glysoja_032416, glysoja_032418, glysoja_032419, glysoja_032425, glysoja_032427, glysoja_032428, glysoja_032430, glysoja_032437, glysoja_032438, glysoja_032442, glysoja_032448, glysoja_032452, glysoja_032456, glysoja_032459, glysoja_032462, glysoja_032464, glysoja_032465, glysoja_032470, glysoja_032471, glysoja_032481,
glysoja_032484, glysoja_032488, glysoja_032499, glysoja_032510, glysoja_032514, glysoja_032517, glysoja_032519, glysoja_032526, glysoja_032528, glysoja_032529, glysoja_032533, glysoja_032542, glysoja_032543, glysoja_032545, glysoja_032547, glysoja_032548, glysoja_032549, glysoja_032557, glysoja_032563, glysoja_032570, glysoja_032573, glysoja_032575, glysoja_032584, glysoja_032586, glysoja_032587,
glysoja_032588, glysoja_032591, glysoja_032596, glysoja_032597, glysoja_032601, glysoja_032608, glysoja_032611, glysoja_032620, glysoja_032622, glysoja_032624, glysoja_032626, glysoja_032628, glysoja_032629, glysoja_032633, glysoja_032635, glysoja_032637, glysoja_032639, glysoja_032654, glysoja_032658, glysoja_032664, glysoja_032665, glysoja_032668, glysoja_032673, glysoja_032679, glysoja_032683,
glysoja_032692, glysoja_032696, glysoja_032705, glysoja_032710, glysoja_032714, glysoja_032715, glysoja_032721, glysoja_032724, glysoja_032725, glysoja_032727, glysoja_032728, glysoja_032731, glysoja_032734, glysoja_032744, glysoja_032745, glysoja_032749, glysoja_032756, glysoja_032760, glysoja_032761, glysoja_032763, glysoja_032764, glysoja_032765, glysoja_032766, glysoja_032770, glysoja_032776,
glysoja_032779, glysoja_032780, glysoja_032781, glysoja_032783, glysoja_032790, glysoja_032792, glysoja_032793, glysoja_032801, glysoja_032802, glysoja_032803, glysoja_032804, glysoja_032817, glysoja_032818, glysoja_032825, glysoja_032829, glysoja_032830, glysoja_032832, glysoja_032847, glysoja_032848, glysoja_032851, glysoja_032852, glysoja_032855, glysoja_032859, glysoja_032861, glysoja_032863,
glysoja_032866, glysoja_032867, glysoja_032877, glysoja_032879, glysoja_032884, glysoja_032885, glysoja_032890, glysoja_032895, glysoja_032897, glysoja_032902, glysoja_032907, glysoja_032908, glysoja_032909, glysoja_032910, glysoja_032914, glysoja_032916, glysoja_032917, glysoja_032921, glysoja_032925, glysoja_032927, glysoja_032928, glysoja_032929, glysoja_032946, glysoja_032952, glysoja_032959,
glysoja_032964, glysoja_032970, glysoja_032986, glysoja_032987, glysoja_032989, glysoja_032991, glysoja_032993, glysoja_032997, glysoja_032999, glysoja_033007, glysoja_033009, glysoja_033010, glysoja_033012, glysoja_033014, glysoja_033023, glysoja_033026, glysoja_033028, glysoja_033042, glysoja_033049, glysoja_033051, glysoja_033052, glysoja_033054, glysoja_033055, glysoja_033056, glysoja_033061,
glysoja_033062, glysoja_033069, glysoja_033073, glysoja_033075, glysoja_033077, glysoja_033080, glysoja_033083, glysoja_033084, glysoja_033095, glysoja_033099, glysoja_033101, glysoja_033115, glysoja_033122, glysoja_033123, glysoja_033128, glysoja_033129, glysoja_033130, glysoja_033138, glysoja_033144, glysoja_033146, glysoja_033147, glysoja_033152, glysoja_033154, glysoja_033155, glysoja_033157,
glysoja_033158, glysoja_033159, glysoja_033163, glysoja_033169, glysoja_033173, glysoja_033176, glysoja_033184, glysoja_033190, glysoja_033197, glysoja_033199, glysoja_033207, glysoja_033210, glysoja_033219, glysoja_033221, glysoja_033222, glysoja_033224, glysoja_033225, glysoja_033233, glysoja_033234, glysoja_033235, glysoja_033241, glysoja_033252, glysoja_033254, glysoja_033255, glysoja_033257,
glysoja_033262, glysoja_033266, glysoja_033267, glysoja_033270, glysoja_033274, glysoja_033282, glysoja_033286, glysoja_033291, glysoja_033296, glysoja_033297, glysoja_033298, glysoja_033299, glysoja_033301, glysoja_033307, glysoja_033311, glysoja_033315, glysoja_033321, glysoja_033322, glysoja_033327, glysoja_033328, glysoja_033330, glysoja_033335, glysoja_033338, glysoja_033342, glysoja_033354,
glysoja_033359, glysoja_033363, glysoja_033367, glysoja_033368, glysoja_033371, glysoja_033373, glysoja_033374, glysoja_033376, glysoja_033377, glysoja_033383, glysoja_033385, glysoja_033387, glysoja_033389, glysoja_033394, glysoja_033395, glysoja_033397, glysoja_033401, glysoja_033406, glysoja_033411, glysoja_033414, glysoja_033415, glysoja_033417, glysoja_033420, glysoja_033422, glysoja_033425,
glysoja_033426, glysoja_033428, glysoja_033435, glysoja_033436, glysoja_033439, glysoja_033447, glysoja_033455, glysoja_033457, glysoja_033458, glysoja_033465, glysoja_033470, glysoja_033472, glysoja_033478, glysoja_033481, glysoja_033482, glysoja_033483, glysoja_033492, glysoja_033494, glysoja_033495, glysoja_033497, glysoja_033503, glysoja_033513, glysoja_033515, glysoja_033517, glysoja_033519,
glysoja_033520, glysoja_033530, glysoja_033537, glysoja_033539, glysoja_033543, glysoja_033551, glysoja_033564, glysoja_033565, glysoja_033566, glysoja_033567, glysoja_033568, glysoja_033569, glysoja_033570, glysoja_033573, glysoja_033577, glysoja_033584, glysoja_033586, glysoja_033592, glysoja_033595, glysoja_033599, glysoja_033607, glysoja_033608, glysoja_033612, glysoja_033615, glysoja_033623,
glysoja_033625, glysoja_033626, glysoja_033627, glysoja_033630, glysoja_033633, glysoja_033634, glysoja_033642, glysoja_033646, glysoja_033647, glysoja_033649, glysoja_033653, glysoja_033657, glysoja_033658, glysoja_033659, glysoja_033660, glysoja_033662, glysoja_033667, glysoja_033668, glysoja_033670, glysoja_033672, glysoja_033674, glysoja_033675, glysoja_033678, glysoja_033680, glysoja_033682,
glysoja_033684, glysoja_033687, glysoja_033688, glysoja_033693, glysoja_033695, glysoja_033697, glysoja_033699, glysoja_033701, glysoja_033708, glysoja_033711, glysoja_033713, glysoja_033726, glysoja_033730, glysoja_033731, glysoja_033732, glysoja_033734, glysoja_033735, glysoja_033736, glysoja_033737, glysoja_033738, glysoja_033744, glysoja_033745, glysoja_033746, glysoja_033747, glysoja_033748,
glysoja_033749, glysoja_033750, glysoja_033752, glysoja_033753, glysoja_033754, glysoja_033761, glysoja_033770, glysoja_033775, glysoja_033777, glysoja_033782, glysoja_033789, glysoja_033791, glysoja_033792, glysoja_033793, glysoja_033797, glysoja_033798, glysoja_033800, glysoja_033812, glysoja_033815, glysoja_033820, glysoja_033824, glysoja_033825, glysoja_033829, glysoja_033830, glysoja_033833,
glysoja_033841, glysoja_033842, glysoja_033850, glysoja_033851, glysoja_033868, glysoja_033869, glysoja_033871, glysoja_033872, glysoja_033873, glysoja_033874, glysoja_033875, glysoja_033876, glysoja_033880, glysoja_033889, glysoja_033891, glysoja_033896, glysoja_033897, glysoja_033898, glysoja_033902, glysoja_033903, glysoja_033904, glysoja_033905, glysoja_033908, glysoja_033910, glysoja_033911,
glysoja_033912, glysoja_033916, glysoja_033926, glysoja_033927, glysoja_033942, glysoja_033944, glysoja_033955, glysoja_033960, glysoja_033962, glysoja_033964, glysoja_033975, glysoja_033976, glysoja_033988, glysoja_033989, glysoja_033994, glysoja_033995, glysoja_034007, glysoja_034018, glysoja_034019, glysoja_034025, glysoja_034027, glysoja_034034, glysoja_034035, glysoja_034038, glysoja_034042,
glysoja_034053, glysoja_034059, glysoja_034061, glysoja_034062, glysoja_034065, glysoja_034069, glysoja_034070, glysoja_034078, glysoja_034079, glysoja_034080, glysoja_034090, glysoja_034097, glysoja_034103, glysoja_034107, glysoja_034110, glysoja_034111, glysoja_034114, glysoja_034116, glysoja_034118, glysoja_034121, glysoja_034122, glysoja_034126, glysoja_034129, glysoja_034132, glysoja_034134,
glysoja_034136, glysoja_034145, glysoja_034148, glysoja_034158, glysoja_034159, glysoja_034163, glysoja_034165, glysoja_034167, glysoja_034171, glysoja_034183, glysoja_034185, glysoja_034186, glysoja_034188, glysoja_034192, glysoja_034196, glysoja_034198, glysoja_034199, glysoja_034212, glysoja_034213, glysoja_034215, glysoja_034216, glysoja_034217, glysoja_034229, glysoja_034232, glysoja_034235,
glysoja_034237, glysoja_034243, glysoja_034246, glysoja_034248, glysoja_034251, glysoja_034252, glysoja_034261, glysoja_034263, glysoja_034267, glysoja_034271, glysoja_034275, glysoja_034276, glysoja_034282, glysoja_034283, glysoja_034286, glysoja_034298, glysoja_034299, glysoja_034306, glysoja_034307, glysoja_034313, glysoja_034317, glysoja_034323, glysoja_034324, glysoja_034328, glysoja_034331,
glysoja_034335, glysoja_034337, glysoja_034340, glysoja_034346, glysoja_034350, glysoja_034352, glysoja_034354, glysoja_034355, glysoja_034356, glysoja_034357, glysoja_034361, glysoja_034362, glysoja_034363, glysoja_034374, glysoja_034378, glysoja_034380, glysoja_034383, glysoja_034393, glysoja_034394, glysoja_034397, glysoja_034400, glysoja_034405, glysoja_034407, glysoja_034410, glysoja_034430,
glysoja_034434, glysoja_034435, glysoja_034438, glysoja_034441, glysoja_034444, glysoja_034450, glysoja_034451, glysoja_034455, glysoja_034458, glysoja_034467, glysoja_034468, glysoja_034470, glysoja_034471, glysoja_034475, glysoja_034477, glysoja_034497, glysoja_034499, glysoja_034500, glysoja_034502, glysoja_034508, glysoja_034511, glysoja_034515, glysoja_034522, glysoja_034529, glysoja_034532,
glysoja_034533, glysoja_034539, glysoja_034541, glysoja_034544, glysoja_034545, glysoja_034551, glysoja_034552, glysoja_034554, glysoja_034556, glysoja_034557, glysoja_034561, glysoja_034562, glysoja_034567, glysoja_034569, glysoja_034570, glysoja_034572, glysoja_034577, glysoja_034578, glysoja_034579, glysoja_034582, glysoja_034584, glysoja_034587, glysoja_034590, glysoja_034591, glysoja_034599,
glysoja_034602, glysoja_034604, glysoja_034607, glysoja_034614, glysoja_034616, glysoja_034621, glysoja_034628, glysoja_034629, glysoja_034630, glysoja_034632, glysoja_034651, glysoja_034653, glysoja_034656, glysoja_034663, glysoja_034664, glysoja_034669, glysoja_034677, glysoja_034679, glysoja_034685, glysoja_034687, glysoja_034692, glysoja_034694, glysoja_034702, glysoja_034703, glysoja_034704,
glysoja_034708, glysoja_034712, glysoja_034725, glysoja_034727, glysoja_034732, glysoja_034733, glysoja_034742, glysoja_034747, glysoja_034761, glysoja_034763, glysoja_034767, glysoja_034771, glysoja_034775, glysoja_034782, glysoja_034784, glysoja_034787, glysoja_034796, glysoja_034808, glysoja_034811, glysoja_034812, glysoja_034819, glysoja_034827, glysoja_034828, glysoja_034830, glysoja_034831,
glysoja_034832, glysoja_034833, glysoja_034836, glysoja_034837, glysoja_034838, glysoja_034841, glysoja_034847, glysoja_034856, glysoja_034857, glysoja_034861, glysoja_034863, glysoja_034869, glysoja_034872, glysoja_034875, glysoja_034883, glysoja_034885, glysoja_034890, glysoja_034891, glysoja_034895, glysoja_034897, glysoja_034898, glysoja_034899, glysoja_034909, glysoja_034910, glysoja_034911,
glysoja_034913, glysoja_034916, glysoja_034918, glysoja_034919, glysoja_034925, glysoja_034928, glysoja_034929, glysoja_034930, glysoja_034931, glysoja_034936, glysoja_034942, glysoja_034944, glysoja_034954, glysoja_034960, glysoja_034962, glysoja_034967, glysoja_034968, glysoja_034990, glysoja_034991, glysoja_034992, glysoja_034996, glysoja_034999, glysoja_035002, glysoja_035015, glysoja_035021,
glysoja_035022, glysoja_035025, glysoja_035026, glysoja_035034, glysoja_035037, glysoja_035038, glysoja_035042, glysoja_035050, glysoja_035051, glysoja_035053, glysoja_035054, glysoja_035062, glysoja_035070, glysoja_035072, glysoja_035078, glysoja_035085, glysoja_035091, glysoja_035094, glysoja_035096, glysoja_035099, glysoja_035104, glysoja_035108, glysoja_035109, glysoja_035111, glysoja_035112,
glysoja_035116, glysoja_035118, glysoja_035119, glysoja_035134, glysoja_035137, glysoja_035138, glysoja_035141, glysoja_035143, glysoja_035148, glysoja_035150, glysoja_035152, glysoja_035153, glysoja_035155, glysoja_035159, glysoja_035176, glysoja_035178, glysoja_035182, glysoja_035187, glysoja_035191, glysoja_035192, glysoja_035193, glysoja_035196, glysoja_035197, glysoja_035205, glysoja_035206,
glysoja_035209, glysoja_035214, glysoja_035216, glysoja_035219, glysoja_035225, glysoja_035228, glysoja_035229, glysoja_035230, glysoja_035236, glysoja_035241, glysoja_035242, glysoja_035244, glysoja_035245, glysoja_035246, glysoja_035264, glysoja_035277, glysoja_035278, glysoja_035282, glysoja_035283, glysoja_035284, glysoja_035285, glysoja_035290, glysoja_035291, glysoja_035292, glysoja_035294,
glysoja_035297, glysoja_035298, glysoja_035300, glysoja_035303, glysoja_035304, glysoja_035306, glysoja_035309, glysoja_035316, glysoja_035318, glysoja_035319, glysoja_035320, glysoja_035321, glysoja_035325, glysoja_035326, glysoja_035328, glysoja_035332, glysoja_035334, glysoja_035337, glysoja_035346, glysoja_035348, glysoja_035350, glysoja_035352, glysoja_035364, glysoja_035368, glysoja_035370,
glysoja_035377, glysoja_035378, glysoja_035390, glysoja_035393, glysoja_035394, glysoja_035395, glysoja_035400, glysoja_035406, glysoja_035416, glysoja_035421, glysoja_035426, glysoja_035441, glysoja_035443, glysoja_035444, glysoja_035453, glysoja_035456, glysoja_035457, glysoja_035458, glysoja_035464, glysoja_035468, glysoja_035471, glysoja_035475, glysoja_035477, glysoja_035479, glysoja_035483,
glysoja_035486, glysoja_035488, glysoja_035494, glysoja_035496, glysoja_035497, glysoja_035500, glysoja_035503, glysoja_035504, glysoja_035506, glysoja_035507, glysoja_035508, glysoja_035513, glysoja_035514, glysoja_035515, glysoja_035519, glysoja_035524, glysoja_035527, glysoja_035537, glysoja_035541, glysoja_035545, glysoja_035546, glysoja_035552, glysoja_035557, glysoja_035559, glysoja_035564,
glysoja_035567, glysoja_035572, glysoja_035574, glysoja_035575, glysoja_035576, glysoja_035577, glysoja_035579, glysoja_035580, glysoja_035584, glysoja_035587, glysoja_035590, glysoja_035592, glysoja_035596, glysoja_035600, glysoja_035601, glysoja_035603, glysoja_035618, glysoja_035620, glysoja_035630, glysoja_035635, glysoja_035636, glysoja_035637, glysoja_035641, glysoja_035662, glysoja_035664,
glysoja_035665, glysoja_035667, glysoja_035669, glysoja_035676, glysoja_035691, glysoja_035694, glysoja_035698, glysoja_035699, glysoja_035702, glysoja_035706, glysoja_035713, glysoja_035718, glysoja_035724, glysoja_035725, glysoja_035728, glysoja_035734, glysoja_035741, glysoja_035742, glysoja_035743, glysoja_035750, glysoja_035752, glysoja_035757, glysoja_035767, glysoja_035772, glysoja_035776,
glysoja_035787, glysoja_035788, glysoja_035789, glysoja_035792, glysoja_035794, glysoja_035796, glysoja_035798, glysoja_035807, glysoja_035813, glysoja_035814, glysoja_035822, glysoja_035825, glysoja_035826, glysoja_035828, glysoja_035830, glysoja_035841, glysoja_035845, glysoja_035848, glysoja_035850, glysoja_035852, glysoja_035854, glysoja_035858, glysoja_035860, glysoja_035862, glysoja_035864,
glysoja_035867, glysoja_035869, glysoja_035874, glysoja_035882, glysoja_035884, glysoja_035888, glysoja_035895, glysoja_035897, glysoja_035905, glysoja_035906, glysoja_035908, glysoja_035913, glysoja_035915, glysoja_035916, glysoja_035918, glysoja_035920, glysoja_035926, glysoja_035930, glysoja_035932, glysoja_035933, glysoja_035942, glysoja_035945, glysoja_035957, glysoja_035969, glysoja_035970,
glysoja_035972, glysoja_035982, glysoja_035994, glysoja_035998, glysoja_036000, glysoja_036001, glysoja_036003, glysoja_036009, glysoja_036011, glysoja_036015, glysoja_036022, glysoja_036029, glysoja_036033, glysoja_036040, glysoja_036053, glysoja_036056, glysoja_036060, glysoja_036062, glysoja_036066, glysoja_036069, glysoja_036070, glysoja_036071, glysoja_036074, glysoja_036076, glysoja_036078,
glysoja_036090, glysoja_036091, glysoja_036092, glysoja_036093, glysoja_036096, glysoja_036100, glysoja_036107, glysoja_036112, glysoja_036119, glysoja_036121, glysoja_036122, glysoja_036128, glysoja_036130, glysoja_036132, glysoja_036134, glysoja_036138, glysoja_036139, glysoja_036140, glysoja_036141, glysoja_036144, glysoja_036146, glysoja_036147, glysoja_036149, glysoja_036150, glysoja_036151,
glysoja_036152, glysoja_036153, glysoja_036163, glysoja_036172, glysoja_036175, glysoja_036177, glysoja_036181, glysoja_036182, glysoja_036184, glysoja_036185, glysoja_036186, glysoja_036187, glysoja_036188, glysoja_036189, glysoja_036191, glysoja_036193, glysoja_036200, glysoja_036202, glysoja_036206, glysoja_036212, glysoja_036213, glysoja_036214, glysoja_036215, glysoja_036221, glysoja_036224,
glysoja_036225, glysoja_036226, glysoja_036229, glysoja_036232, glysoja_036234, glysoja_036237, glysoja_036238, glysoja_036240, glysoja_036248, glysoja_036249, glysoja_036253, glysoja_036255, glysoja_036256, glysoja_036263, glysoja_036275, glysoja_036277, glysoja_036282, glysoja_036283, glysoja_036296, glysoja_036308, glysoja_036321, glysoja_036324, glysoja_036326, glysoja_036327, glysoja_036331,
glysoja_036335, glysoja_036337, glysoja_036339, glysoja_036344, glysoja_036348, glysoja_036356, glysoja_036360, glysoja_036361, glysoja_036364, glysoja_036368, glysoja_036371, glysoja_036374, glysoja_036375, glysoja_036376, glysoja_036381, glysoja_036382, glysoja_036385, glysoja_036386, glysoja_036387, glysoja_036401, glysoja_036404, glysoja_036408, glysoja_036416, glysoja_036422, glysoja_036424,
glysoja_036425, glysoja_036430, glysoja_036432, glysoja_036434, glysoja_036436, glysoja_036440, glysoja_036458, glysoja_036461, glysoja_036465, glysoja_036467, glysoja_036471, glysoja_036474, glysoja_036476, glysoja_036486, glysoja_036489, glysoja_036492, glysoja_036496, glysoja_036498, glysoja_036502, glysoja_036503, glysoja_036507, glysoja_036508, glysoja_036511, glysoja_036514, glysoja_036515,
glysoja_036522, glysoja_036524, glysoja_036528, glysoja_036535, glysoja_036538, glysoja_036541, glysoja_036544, glysoja_036546, glysoja_036548, glysoja_036554, glysoja_036561, glysoja_036562, glysoja_036563, glysoja_036564, glysoja_036568, glysoja_036579, glysoja_036580, glysoja_036583, glysoja_036586, glysoja_036588, glysoja_036589, glysoja_036592, glysoja_036593, glysoja_036594, glysoja_036595,
glysoja_036597, glysoja_036600, glysoja_036606, glysoja_036609, glysoja_036610, glysoja_036611, glysoja_036616, glysoja_036618, glysoja_036620, glysoja_036625, glysoja_036628, glysoja_036635, glysoja_036637, glysoja_036638, glysoja_036640, glysoja_036642, glysoja_036648, glysoja_036653, glysoja_036654, glysoja_036657, glysoja_036661, glysoja_036662, glysoja_036670, glysoja_036678, glysoja_036680,
glysoja_036685, glysoja_036692, glysoja_036698, glysoja_036700, glysoja_036708, glysoja_036709, glysoja_036710, glysoja_036711, glysoja_036717, glysoja_036724, glysoja_036734, glysoja_036737, glysoja_036739, glysoja_036745, glysoja_036746, glysoja_036750, glysoja_036753, glysoja_036755, glysoja_036757, glysoja_036764, glysoja_036765, glysoja_036768, glysoja_036780, glysoja_036781, glysoja_036782,
glysoja_036784, glysoja_036788, glysoja_036791, glysoja_036797, glysoja_036801, glysoja_036802, glysoja_036806, glysoja_036810, glysoja_036812, glysoja_036813, glysoja_036819, glysoja_036823, glysoja_036824, glysoja_036825, glysoja_036827, glysoja_036828, glysoja_036829, glysoja_036832, glysoja_036833, glysoja_036834, glysoja_036836, glysoja_036839, glysoja_036843, glysoja_036845, glysoja_036846

Regulon: glysoja_042887 targets
